Organism: Nocardia farcinica IFM 10152. Proteins placed by automatic annotation (unreviewed entries).

Sub-pathway: S-methyl-5-thio-alpha-D-ribose 1-phosphate from S-methyl-5'-thioadenosine (phosphorylase route)
Step 1 of 1: S-methyl-5'-thioadenosine phosphorylase (EC 2.4.2.28). Genes: mtnP (NFA_8440, Q5Z1K2)
  S-methyl-5'-thioadenosine + phosphate = 5-(methylsulfanyl)-alpha-D-ribose 1-phosphate + adenine [RHEA:11852]

Sub-pathway: L-methionine from S-methyl-5-thio-alpha-D-ribose 1-phosphate
Step 1 of 6: S-methyl-5-thioribose-1-phosphate isomerase (EC 5.3.1.23); methylthioribulose 1-phosphate dehydratase (EC 4.2.1.109). Genes: mtnA (NFA_14450, Q5YZV1)
  5-(methylsulfanyl)-alpha-D-ribose 1-phosphate = 5-(methylsulfanyl)-D-ribulose 1-phosphate [RHEA:19989]
  5-(methylsulfanyl)-D-ribulose 1-phosphate = 5-methylsulfanyl-2,3-dioxopentyl phosphate + H2O [RHEA:15549]

Pathway: L-methionine biosynthesis via salvage pathway (amino-acid biosynthesis) in Nocardia farcinica IFM 10152.
